Cobalamin transport and metabolism - Aureimonas altamirensis
KEGG pathway aalm04980
Organism: Aureimonas altamirensis (Prokaryotes > Bacteria > Alphaproteobacteria > Aureimonas)
Genes are placed on KEGG's reference pathway by orthology. The organism may not use every step.
Only part of this genome's gene assignments is listed here.
Class: Organismal Systems > Digestive system

## Interactions and regulation (reference wiring, genes placed by orthology)
- Key: -> activation, -| inhibition, => induced expression, =| repressed expression, --- binding, -+- dissociation, ..> indirect effect, -/- lost interaction, ... state change.
- Cobamide coenzyme -> scpA/LUX29_16600 [MUT]

## Genes
- metH (LUX29_08055): 5-methyltetrahydrofolate--homocysteine methyltransferase [K00548; EC 2.1.1.13]
- scpA (LUX29_16595): methylmalonyl-CoA mutase [K01847; EC 5.4.99.2]
- LUX29_16600: methylmalonyl-CoA mutase [K01847; EC 5.4.99.2]
